Solute transport > porin-mediated transport > outer membrane porin *(OEP21)
Solanum tuberosum, MapMan bin assignment (Mercator4 v7, UniTato)

Identifier: 24.4.2
Parent bin: Solute transport > porin-mediated transport

Genes assigned to this bin (1):
- Soltu.DM.04G037900
